Organism: Drosophila melanogaster

Inferred computationally, by protein orthology, from the curated human pathway; names of forms and residue numbers follow that pathway's proteins.

Steps (the source gives no order):

Reaction 1: Glypican-1 (GPC1) binds SLIT2
SLIT2,SLIT2 cleavage fragments [extracellular region] + GPC1:HSPG [plasma membrane] -> SLIT2,SLIT2 cleavage fragments:GPC1:HSPG [plasma membrane]
Where:
  SLIT2,SLIT2 cleavage fragments = any of Homologues of SLIT2, Homologues of SLIT2(1122-1529), Homologues of SLIT2(31-1121)
  Homologues of SLIT2 = any of sli(31-1529), Toll-6
  Homologues of SLIT2(1122-1529) = any of sli(1122-1529), Toll-6
  Homologues of SLIT2(31-1121) = any of sli(31-1121), Toll-6
  GPC1:HSPG = complex of Heparan sulfate N-acetyl-alpha-D-glucosaminide, dlp
  Heparan sulfate N-acetyl-alpha-D-glucosaminide = heparan sulfate N-acetyl-alpha-D-glucosaminide polyanion
  SLIT2,SLIT2 cleavage fragments:GPC1:HSPG = complex of SLIT2,SLIT2 cleavage fragments, GPC1:HSPG
Evidence (PubMed): 11375980, 15063764

Reaction 2: ROBO1 binds SLIT2
Homologues of ROBO1 [plasma membrane] + Homologues of SLIT2 [extracellular region] -> ROBO1:SLIT2 [plasma membrane]
Where:
  Homologues of ROBO1 = any of robo2, ROBO1
  ROBO1:SLIT2 = complex of Homologues of ROBO1, Homologues of SLIT2
Evidence (PubMed): 15768400, 26586761, 17553100, 25433640, 10102268, 10102266, 12508280, 22306607, 16226035
Leads on, in another pathway, to: Interaction of ABL with ROBO1:SLIT2

Reaction 3: SLITs bind keratan sulfate
SLIT2,(SLIT3) + Keratan sulfate -> SLIT2,(SLIT3):Keratan sulfate
Compartment: extracellular region
Where:
  SLIT2,(SLIT3) = any of Homologues of SLIT2, sli(34-1523)
  SLIT2,(SLIT3):Keratan sulfate = complex of SLIT2,(SLIT3), Keratan sulfate
Evidence (PubMed): 20375348

Reaction 4: ROBOs bind keratan sulfate
ROBO1,ROBO2 [plasma membrane] + Keratan sulfate [extracellular region] -> ROBO1,ROBO2:Keratan sulfate [plasma membrane]
Where:
  ROBO1,ROBO2 = any of Homologues of ROBO1, fra(22-1378)
  ROBO1,ROBO2:Keratan sulfate = complex of ROBO1,ROBO2, Keratan sulfate
Evidence (PubMed): 20375348

Genes (sub-pathways included) (21): Abl, Bsg, Cont, Dg, Fas2, ImpL2, RpL40, RpS27A, Toll-6, Ubi-p5E, Ubi-p63E, Usp20-33, bdl, dlp, fra, otk, otk2, robo1, robo2, sli, tutl

Pathway: Signaling by ROBO receptors
Reactome R-DME-376176

Part of: Axon guidance
Child pathways:
- Regulation of commissural axon pathfinding by SLIT and ROBO
- Role of ABL in ROBO-SLIT signaling
- Regulation of expression of SLITs and ROBOs

Evidence (PubMed): 19741192, 26586761, 22772332, 21820427, 18363568, 25300136, 23083737, 22399681, 27578174